Fatty acid beta-oxidation in Thioclava indica

Class: Lipid metabolism. Proteins placed by automatic annotation (unreviewed entries).

Member: long-chain-acyl-CoA dehydrogenase (EC 1.3.8.8); medium-chain acyl-CoA dehydrogenase (EC 1.3.8.7). Genes: DT23_01650 (A0A074KJJ0)
  a long-chain 2,3-saturated fatty acyl-CoA + oxidized [electron-transfer flavoprotein] + H(+) = a long-chain (2E)-enoyl-CoA + reduced [electron-transfer flavoprotein] [RHEA:17721]
  a medium-chain 2,3-saturated fatty acyl-CoA + oxidized [electron-transfer flavoprotein] + H(+) = a medium-chain (2E)-enoyl-CoA + reduced [electron-transfer flavoprotein] [RHEA:14477]
Member: 3-hydroxyacyl-CoA dehydrogenase (EC 1.1.1.35). Genes: DT23_05700 (A0A074JIY3), DT23_01660 (A0A074JZ01)
  a (3S)-3-hydroxyacyl-CoA + NAD(+) = a 3-oxoacyl-CoA + NADH + H(+) [RHEA:22432]
Other members. Genes: DT23_04025 (A0A074KCG9)
